EMBL GEMs Nesiotobacter exalbescens DSM 16456: genome-scale metabolic model of Nesiotobacter exalbescens DSM 16456
Built automatically with CarveMe from the RefSeq genome (Machado et al. 2018, PMID 30192979).

The model has 1750 reactions, 1255 metabolites and 944 genes. Metabolites by compartment: cytosol 876, periplasm 212, extracellular space 167.
The model file names no subsystems; reactions are grouped by the subsystem or pathway that their identifiers have in BiGG, VMH, KEGG or MetaCyc, so a group may be only a fragment of its pathway.

Subsystems (reactions, genes):
- Exchange and demand reactions: 169, 0
- Transport, Inner Membrane: 138, 101
- Cofactor and Prosthetic Group Biosynthesis: 131, 103
- Glycerophospholipid metabolism: 120, 21
- Cell Envelope Biosynthesis: 116, 38
- Alternate Carbon Metabolism: 113, 105
- Nucleotide Salvage Pathway: 110, 71
- Transport, Outer Membrane Porin: 87, 4
- Transport: 61, 99
- Membrane Lipid Metabolism: 50, 30
- Arginine and proline metabolism: 37, 35
- Murein Recycling: 29, 25
- Inorganic Ion Transport and Metabolism: 27, 27
- Transport, Outer Membrane: 24, 7
- Transport, extracellular: 23, 20
- Purine and Pyrimidine Biosynthesis: 23, 24
- Valine, leucine, and isoleucine metabolism: 20, 24
- Tyrosine, Tryptophan, and Phenylalanine Metabolism: 20, 29
- Glycolysis / Gluconeogenesis: 18, 23
- Methionine Metabolism: 17, 15
- Lysine metabolism: 16, 9
- Reactions with no subsystem: 16, 13
- Histidine metabolism: 16, 18
- Oxidative Phosphorylation: 16, 18
- Amino acids and related molecules: 15, 10
- Folate Metabolism: 14, 12
- PHAs Metabolism: 14, 1
- Threonine and Lysine Metabolism: 13, 21
- Pyruvate metabolism: 12, 18
- Cysteine Metabolism: 12, 21
- Murein Biosynthesis: 12, 7
- Glycine and Serine Metabolism: 11, 16
- Pentose phosphate pathway: 11, 12
- Lipopolysaccharide Biosynthesis / Recycling: 11, 10
- Citric Acid Cycle: 10, 12
- Membrane Metabolism: 10, 1
- Carbohydrates and related molecules: 8, 4
- 4 hydroxyphenylacetate catabolism: 7, 6
- Tyrosine metabolism: 7, 4
- Nucleotides and nucleic acids: 6, 6
- Nitrogen metabolism: 6, 5
- Anaplerotic Reactions: 6, 8
- NAD Metabolism: 6, 4
- Aromatic Compounds Degradation, B Ketoadipate pathway: 5, 6
- Lipids: 5, 1
- Vitamins and Cofactor Biosynthesis: 5, 5
- Alanine and Aspartate Metabolism: 5, 11
- Valine, leucine and isoleucine degradation: 5, 2
- Glutamate metabolism: 5, 7
- Aromatic Compounds Degradation, Toluene Pathway: 4, 3
- Nucleotides: 4, 3
- TCA cycle: 4, 5
- Methylglyoxal Metabolism: 4, 7
- Central Metabolism: 4, 5
- Glyoxylate and dicarboxylate metabolism: 4, 5
- Aromatic Acid Breakdown: 3, 5
- Fatty Acid Degradation: 3, 3
- Lysine biosynthesis: 3, 2
- Nucleotide Metabolism: 3, 3
- Glycerolipid metabolism: 3, 3
- Sulfur metabolism: 3, 1
- Glycine, serine and threonine metabolism: 3, 5
- Aromatic Compound degradation: 3, 1
- Other Amino Acid Metabolism: 3, 6
- Polyprenyl Metabolism: 3, 2
- Fatty acid activation: 3, 3
- Fatty Acid Metabolism: 3, 0
- Fructose and mannose metabolism: 3, 4
- Starch and sucrose metabolism: 3, 2
- Putative Transporters: 3, 3
- Glyoxylate Metabolism: 3, 3
- Glycine, serine, alanine, and threonine metabolism: 3, 3
- Pentose and glucuronate interconversions: 3, 3
- Propanoate metabolism: 2, 2
- Amino Acid Metabolism: 2, 3
- Butanoate metabolism: 2, 2
- Folate biosynthesis: 2, 2
- Riboflavin metabolism: 2, 2
- Galactose metabolism: 2, 1
- Biomass and maintenance functions: 2, 2
- Gluconeogenesis: 2, 2
- Respiration: 2, 2
- Benzoate degradation: 1, 3
- Pyruvate Met: 1, 1
- Purine metabolism (De novo): 1, 2
- Stickland Reaction: 1, 1
- Redox Metabolism: 1, 1
- Alternate Carbon and Nitrogen source, Amines and Polyamines Metabolism: 1, 2
- Cellulose Metabolism: 1, 0
- Other function: 1, 1
- Phenylacetyl-CoA pathway: 1, 4
- Fatty acid synthesis: 1, 0
- Respiratory chain: 1, 2
- One carbon pool by folate: 1, 0
- Calvin cycle/Pentose phosphate pathway: 1, 1
- Purine metabolism: 1, 1
- Terpenoid backbone biosynthesis: 1, 1
- Channel-type facilitator: 1, 6
- Inositol phosphate metabolism: 1, 1
- 1 2 Propanediol Catabolism: 1, 1
- Inositol Metabolism: 1, 1
- Other: 1, 0
- Glutathione metabolism: 1, 1
- Phenylalanine metabolism: 1, 5
- Vitamin B6 metabolism: 1, 2
- Alternate Carbon source: 1, 0
- Secondary transporters: 1, 1
- Oxidoreduction of electron transfer metabolites: 1, 1
- SUCC transport: 1, 1
- Energy Metabolism: 1, 1
- SUC transport: 1, 0
- Lipopolysaccharide biosynthesis: 1, 1
- Cofactor and Prosthetic Group Metabolism: 1, 3
- ATP-driven transport: 1, 5
- Thiamine metabolism: 1, 1
- Tryptophan metabolism: 1, 3
- Aminosugar metabolism: 1, 1
- UREA CYCLE: 1, 3

Biomass reaction Biomass reaction: 0.000215957 10-Formyltetrahydrofolate + 0.497466 L-Alanine + 0.000215957 S-Adenosyl-L-methionine + 0.286451 L-Arginine + 0.233442 L-Asparagine + 0.233442 L-Aspartate + 52.4155 ATP + 0.00504062 Calcium + 0.00504062 Chloride + 0.000557809 Coenzyme A + 9.68419e-05 Co2+ + 0.129292 CTP + 0.000686609 Cu2+ + 0.0886878 L-Cysteine + 0.0253397 DATP + 0.0261638 DCTP + 0.0261638 DGTP + 0.0253397 DTTP + 0.000215957 Flavin adenine dinucleotide oxidized + 0.00650293 Fe2+ + 0.00756142 Fe3+ + 0.254849 L-Glutamine + 0.254849 L-Glutamate + 0.59329 Glycine + 0.208303 GTP + 47.0666 H2O + 0.0917461 L-Histidine + 0.281354 L-Isoleucine + 0.189029 Potassium + 0.436303 L-Leucine + 0.332324 L-Lysine + 0.148832 L-Methionine + 0.00840103 Magnesium + 0.000215957 5,10-Methylenetetrahydrofolate + 0.000669178 Mn2+ + 9.68419e-05 Menaquinol 8 + 0.00177318 Nicotinamide adenine dinucleotide + 0.000432883 Nicotinamide adenine dinucleotide phosphate + 0.179414 L-Phenylalanine + 0.214074 L-Proline + 0.000215957 Pyridoxal 5'-phosphate + 0.000215957 Riboflavin + 0.208977 L-Serine + 0.004201 Sulfate + 0.000215957 5,6,7,8-Tetrahydrofolate + 0.000215957 Thiamine diphosphate + 0.245675 L-Threonine + 0.0550478 L-Tryptophan + 0.133541 L-Tyrosine + 0.0968419 Undecaprenyl-diphospho-N-acetylmuramoyl-(N-acetylglucosamine)-L-ala-D-glu-meso-2,6-diaminopimeloyl-D-ala-D-ala + 0.139553 UTP + 0.409798 L-Valine + 0.000330231 Zinc => 52.2462 ADP + 52.2462 H+ + 52.242 Phosphate + 0.749462 Diphosphate